D-tagatose 6-phosphate degradation in Alteromonas portus

Class: Carbohydrate metabolism. Proteins placed by automatic annotation (unreviewed entries).

Other members. Genes: E5672_08645 (A0A4U0ZAI4)
